One carbon pool by folate in Azospirillum brasilense Sp245
Subsystem of Path2Models BMID000000142399, a genome-scale metabolic model of Azospirillum brasilense Sp245. It holds 26 reactions and 16 genes.
The model assigns no subsystems; reactions are grouped by the KEGG pathway of their KEGG reaction, so a group may be only a fragment of its pathway. Arrows are two-way because the pipeline did not curate directions.

reaction | equation | compartment | EC | gene rule | PMID
5,10-methylenetetrahydrofolate,NADPH:dUMP C-methyltransferase | H(+) + (6R)-5,10-methylenetetrahydrofolate + dUMP + NADPH <-> dTMP + NADP(+) + (6S)-5,6,7,8-tetrahydrofolate | intracellular | 2.1.1.148 | AZOBR_100091 | -
5,6,7,8-tetrahydrofolate:NADP+ oxidoreductase | H(+) + dihydrofolate(2-) + NADPH <-> NADP(+) + (6S)-5,6,7,8-tetrahydrofolate | intracellular | 1.5.1.3 | AZOBR_10100 or AZOBR_10482 | -
dihydrofolate:NADP+ oxidoreductase | H(+) + NADPH + folate <-> dihydrofolate(2-) + NADP(+) | intracellular | 1.5.1.3 | AZOBR_10482 | -
5,6,7,8-tetrahydrofolate:NAD+ oxidoreductase | H(+) + NADH(2-) + dihydrofolate(2-) <-> (6S)-5,6,7,8-tetrahydrofolate + NAD(+) | intracellular | 1.5.1.3 | AZOBR_10100 or AZOBR_10482 | -
dihydrofolate:NAD+ oxidoreductase | H(+) + NADH(2-) + folate <-> dihydrofolate(2-) + NAD(+) | intracellular | 1.5.1.3 | AZOBR_10482 | -
5-methyltetrahydrofolate:NAD+ oxidoreductase | H(+) + NADH(2-) + (6R)-5,10-methylenetetrahydrofolate <-> 5-methyltetrahydrofolate(2-) + NAD(+) | intracellular | 1.5.1.20 | AZOBR_140126 | -
5-Methyltetrahydrofolate:L-homocysteine S-methyltransferase | L-methionine zwitterion + (6S)-5,6,7,8-tetrahydrofolate <-> homocysteine zwitterion + 5-methyltetrahydrofolate(2-) | intracellular | 2.1.1.13, 2.1.1.14 | AZOBR_140129 or AZOBR_p270023 | -
5-methyltetrahydrofolate:NADP+ oxidoreductase | H(+) + (6R)-5,10-methylenetetrahydrofolate + NADPH <-> 5-methyltetrahydrofolate(2-) + NADP(+) | intracellular | 1.5.1.20, 1.7.99.5 | AZOBR_140126 | -
5-methyltetrahydrofolate:ferredoxin oxidoreductase | 2 H(+) + 2 reduced ferredoxin + (6R)-5,10-methylenetetrahydrofolate <-> 2 oxidized ferredoxin + 5-methyltetrahydrofolate(2-) | intracellular | 1.5.7.1 | AZOBR_140126 | -
5,10-methylenetetrahydrofolate:NADP+ oxidoreductase | (6R)-5,10-methylenetetrahydrofolate + NADP(+) <-> (6R)-5,10-methenyltetrahydrofolate + NADPH | intracellular | 1.5.1.5 | AZOBR_10134 | -
R04326 | H2O + N(1)-(5-phospho-D-ribosyl)glycinamide(1-) + (6R)-5,10-methenyltetrahydrofolate <-> 2 H(+) + N(2)-formyl-N(1)-(5-phospho-D-ribosyl)glycinamide(2-) + (6S)-5,6,7,8-tetrahydrofolate | intracellular | 2.1.2.2 | AZOBR_p130160 or AZOBR_p410040 | -
10-Formyltetrahydrofolate:5'-phosphoribosylglycinamide formyltransferase | H(+) + N(2)-formyl-N(1)-(5-phospho-D-ribosyl)glycinamide(2-) + (6S)-5,6,7,8-tetrahydrofolate <-> 10-formyltetrahydrofolate(2-) + N(1)-(5-phospho-D-ribosyl)glycinamide(1-) | intracellular | 2.1.2.2 | AZOBR_p130160 or AZOBR_p410040 or AZOBR_10040 | -
10-Formyltetrahydrofolate:5'-phosphoribosyl-5-amino-4-imidazolecarboxamide formyltransferase | 10-formyltetrahydrofolate(2-) + 5-amino-1-(5-phospho-D-ribosyl)imidazole-4-carboxamide(2-) <-> 5-formamido-1-(5-phospho-D-ribosyl)imidazole-4-carboxamide(2-) + (6S)-5,6,7,8-tetrahydrofolate | intracellular | 2.1.2.3 | AZOBR_10040 or AZOBR_p130160 or AZOBR_p410040 | -
5,10-Methylenetetrahydrofolate:glycine hydroxymethyltransferase | (6R)-5,10-methylenetetrahydrofolate + H2O + glycine <-> L-serine + (6S)-5,6,7,8-tetrahydrofolate | intracellular | 2.1.2.1 | AZOBR_140239 or AZOBR_150031 | -
S-aminomethyldihydrolipoylprotein:(6S)-tetrahydrofolate aminomethyltransferase (ammonia-forming) | NH4(+) + dihydrolipoylprotein + (6R)-5,10-methylenetetrahydrofolate <-> (6S)-5,6,7,8-tetrahydrofolate + S(8)-aminomethyldihydrolipoylprotein | intracellular | 2.1.2.10 | AZOBR_150031 or AZOBR_140239 | -
10-Formyltetrahydrofolate amidohydrolase | H2O + 10-formyltetrahydrofolate(2-) <-> H(+) + formate + (6S)-5,6,7,8-tetrahydrofolate | intracellular | 3.5.1.10 | AZOBR_p1170005 | -
Formate:tetrahydrofolate ligase (ADP-forming) | ATP + formate + (6S)-5,6,7,8-tetrahydrofolate <-> 10-formyltetrahydrofolate(2-) + ADP + phosphate | intracellular | 3.5.4.9, 6.3.4.3 | AZOBR_10040 or AZOBR_p130160 or AZOBR_p410040 | -
5,10-Methenyltetrahydrofolate 5-hydrolase (decyclizing) | H2O + (6R)-5,10-methenyltetrahydrofolate <-> H(+) + 10-formyltetrahydrofolate(2-) | intracellular | 3.5.4.9, 6.3.4.3 | AZOBR_10134 | -
10-Formyltetrahydrofolate:L-methionyl-tRNA N-formyltransferase | (6S)-5,6,7,8-tetrahydrofolate + N-formylmethionyl-tRNA(fMet) <-> 10-formyltetrahydrofolate(2-) + Met-tRNA(Met) | intracellular | 2.1.2.9 | AZOBR_40200 | -
5,6,7,8-tetrahydrofolate:NAD+ oxidoreductase | 2 H(+) + 2 NADH(2-) + folate <-> (6S)-5,6,7,8-tetrahydrofolate + 2 NAD(+) | intracellular | 1.5.1.3 | AZOBR_10482 | -
5,10-methylenetetrahydrofolate:NAD+ oxidoreductase | (6R)-5,10-methylenetetrahydrofolate + NAD(+) <-> NADH(2-) + (6R)-5,10-methenyltetrahydrofolate | intracellular | 1.5.1.15, 1.5.1.5 | AZOBR_10134 | -
5-Formyltetrahydrofolate cyclo-ligase (ADP-forming) | H(+) + ATP + 5-Formyltetrahydrofolate <-> H(+) + (6R)-5,10-methenyltetrahydrofolate + ADP + phosphate | intracellular | 6.3.3.2 | AZOBR_140006 | -
S-Aminomethyldihydrolipoylprotein:(6S)-tetrahydrofolate aminomethyltransferase (ammonia-forming) | H2O + (6R)-5,10-methenyltetrahydrofolate <-> H(+) + 5-Formyltetrahydrofolate | intracellular | 2.1.2.10 | AZOBR_150031 | -
5,6,7,8-tetrahydrofolate:NADP+ oxidoreductase | 2 H(+) + 2 NADPH + folate <-> 2 NADP(+) + (6S)-5,6,7,8-tetrahydrofolate | intracellular | 1.5.1.3 | AZOBR_10482 | -
5-Formiminotetrahydrofolate:L-glutamate N-formiminotransferase | L-glutamate + 5-formimidoyltetrahydrofolate(2-) <-> N-formimidoyl-L-glutamate(1-) + (6S)-5,6,7,8-tetrahydrofolate | intracellular | 2.1.2.5, 4.3.1.4 | AZOBR_p220092 | -
5,10-Methylenetetrahydrofolate:D-alanine 2-hydroxymethyltransferase | D-alanine zwitterion + (6R)-5,10-methylenetetrahydrofolate + H2O <-> 2-methylserine zwitterion + (6S)-5,6,7,8-tetrahydrofolate | intracellular | 2.1.2.7 | AZOBR_140239 or AZOBR_150031 | -

Genes: AZOBR_p130160, AZOBR_p410040, AZOBR_10040, AZOBR_100091, AZOBR_140239, AZOBR_150031, AZOBR_140129, AZOBR_p270023, AZOBR_p1170005, AZOBR_10100, AZOBR_10482, AZOBR_140126, AZOBR_10134, AZOBR_140006, AZOBR_40200, AZOBR_p220092